A KEGG organism pathway
Organism: Pistacia vera (pistachio) (Eukaryotes > Plants > Eudicots > Sumac family)
Derived from the reference map by orthology, which does not show that the pathway is active here.

[Genes]
116122540: clathrin heavy chain 1 [K04646]
116130234: clathrin heavy chain 1-like [K04646]
116142153: LOW QUALITY PROTEIN: AP-2 complex subunit alpha-1-like [K11824]
116110752: AP-2 complex subunit mu isoform X1 [K11826]
116142306: AP-2 complex subunit mu [K11826]
116141854: AP-2 complex subunit sigma isoform X1 [K11827]
116136829: AP-3 complex subunit delta [K12396]
116117678: AP3-complex subunit beta-A [K12397]
116124863: AP-3 complex subunit mu isoform X1 [K12398]
116113177: AP-3 complex subunit sigma [K12399]
116118351: biogenesis of lysosome-related organelles complex 1 subunit 1-like [K20185]
116121328: AP-1 complex subunit gamma-2-like isoform X1 [K12391]
116117621: beta-adaptin-like protein [K12392]

The pathway described above: Lysosome - Pistacia vera (pistachio)
KEGG pathway pvy04142
Class: Cellular Processes > Transport and catabolism
